A KEGG organism pathway
Organism: Paracoccus alcaliphilus (Prokaryotes > Bacteria > Alphaproteobacteria > Paracoccus)
Projected from a reference pathway through KEGG orthologs, so not all of it need apply to this organism.

Reactions
L-Glutamate => L-Glutamyl 5-phosphate. ATP + L-Glutamate <=> ADP + L-Glutamyl 5-phosphate (R00239, EC 2.7.2.11). Catalysed by glutamate 5-kinase: JHW40_09860.
L-Glutamyl 5-phosphate => L-Glutamate 5-semialdehyde. L-Glutamate 5-semialdehyde + Orthophosphate + NADP+ <=> L-Glutamyl 5-phosphate + NADPH + H+ (R03313, EC 1.2.1.41). Catalysed by glutamate-5-semialdehyde dehydrogenase: JHW40_18235.

Name of this pathway: Carbapenem biosynthesis - Paracoccus alcaliphilus
KEGG pathway palp00332
Class: Metabolism > Biosynthesis of other secondary metabolites
